Agmatine biosynthesis in Myxococcus xanthus DK 1622

Class: Amine and polyamine biosynthesis. Proteins placed by automatic annotation (unreviewed entries).

Sub-pathway: agmatine from L-arginine
Step 1 of 1: arginine decarboxylase (EC 4.1.1.19). Genes: speA (MXAN_2742, Q1D8R4)
  L-arginine + H(+) = agmatine + CO2 [RHEA:17641]
